Organism: Paremcibacter congregatus ZYLT, genome GCF_006385135.1 (Alphaproteobacteria); 1 of 17 orthologous groups of one pathway present.

- Ycf37, Photosystem I assembly protein Ycf37, contains TPR repeats (COG5714): FIV45_RS09270 (WP_099474853.1, 926 aa)
Not found in this genome: PsaA (COG5701), PsaB (COG5702), PsaC (COG5703), PsaD (COG5704), PsaE (COG5705), PsaF (COG5706), PsaI (COG5707), PsaJ (COG5708), PsaK (COG5709), PsaL (COG5710), PsaM (COG5711), Ycf4 (COG5712), Ycf3 (COG5713), Ycf33 (COG5715), LHCA5 (COG5743), PsaX (COG5745)

Pathway or system: Photosystem I.
